Heparin biosynthesis in Anopheles minimus

Class: Glycan metabolism. Proteins placed by automatic annotation (unreviewed entries).

Member: heparosan-N-sulfate-glucuronate 5-epimerase (EC 5.1.3.17). Genes: AMIN010149 (A0A182WIE5)
  [heparosan-N-sulfate](n) = [heparan-N-sulfate](n) [RHEA:20197]
Other members. Genes: AMIN008028 (A0A182WCE3)
